Isopentenyl diphosphate biosynthesis via mevalonate pathway in Eubucco bourcierii

Class: Isoprenoid biosynthesis. Proteins placed by automatic annotation (unreviewed entries).

Sub-pathway: isopentenyl diphosphate from (R)-mevalonate
Step 1 of 3: mevalonate kinase (EC 2.7.1.36). Genes: Mvk (EUBBOU_R13892, A0A7K8XM09)
  (R)-mevalonate + ATP = (R)-5-phosphomevalonate + ADP + H(+) [RHEA:17065]

Not placed at a step:
Other members. Genes: Pmvk (EUBBOU_R12505, A0A7K8X2V9)
